Two-component system - Metapseudomonas resinovorans
KEGG pathway pre02020
Organism: Metapseudomonas resinovorans (Prokaryotes > Bacteria > other Gammaproteobacteria > Metapseudomonas)
Projected from a reference pathway through KEGG orthologs, so not all of it need apply to this organism.
Class: Environmental Information Processing > Signal transduction

Two-component signal transduction systems enable bacteria to sense, respond, and adapt to changes in their environment or in their intracellular state. Each two-component system consists of a sensor protein-histidine kinase (HK) and a response regulator (RR). In the prototypical two-component pathway, the sensor HK phosphorylates its own conserved His residue in response to a signal(s) in the environment. Subsequently, the phosphoryl group of HK is transferred onto a specific Asp residue on the RR. The activated RR can then effect changes in cellular physiology, often by regulating gene expression. Two-component pathways thus often enable cells to sense and respond to stimuli by inducing changes in transcription.

Interactions and regulation (reference wiring, genes placed by orthology)
* Orthophosphate is linked to phoR (relation type not given).
* phoR activates phoB by phosphorylation.
* Magnesium cation is linked to phoQ (relation type not given).
* phoQ activates phoP by phosphorylation.
* phoP induces expression of PCA10_38050 [phoN].
* Polymyxin B is linked to phoQ (relation type not given).
* Potassium cation is linked to envZ (relation type not given).
* envZ activates ompR/PCA10_21870 [ompR] by phosphorylation.
* ompR/PCA10_21870 [ompR] induces expression of PCA10_30310 [ompF].
* PCA10_18010 [rstB] activates PCA10_18000 [rstA] by phosphorylation.
* PCA10_04560 [creC] activates PCA10_04550 [creB] by phosphorylation.
* PCA10_39360 [cpxR] induces expression of mucD.
* Copper is linked to copS (relation type not given).
* copS activates copR by phosphorylation.
* copR induces expression of PCA10_34540 [cusC], PCA10_34570 [cusF], cusB and cusA.
* L-Noradrenaline/L-Adrenaline activates PCA10_41150 [qseC].
* PCA10_41150 [qseC] activates PCA10_41140 [qseB] by phosphorylation.
* PCA10_41140 [qseB] induces expression of fliC/PCA10_40120 [fliC], fliA and motA.
* Potassium cation activates kdpD.
* kdpD activates kdpE by phosphorylation.
* kdpE induces expression of kdpA, kdpB and kdpC.
* L-Noradrenaline/L-Adrenaline is linked to PCA10_41150 [qseC] (relation type not given).

Genes
* phoR (PCA10_55570): two-component histidine kinase PhoR [K07636; EC 2.7.13.3]
* phoB (PCA10_55560): two-component response regulator PhoB [K07657]
* PCA10_32340: putative ABC transporter substrate-binding protein [K02040]
* pstS (PCA10_55650): phosphate ABC transporter substrate-binding protein [K02040]
* phoQ (PCA10_18050): two-component histidine kinase PhoQ [K07637; EC 2.7.13.3]
* phoP (PCA10_18040): two-component response regulator PhoP [K07660]
* PCA10_38050: hypothetical protein [K09474; EC 3.1.3.2]
* envZ (PCA10_54180): two-component histidine kinase EnvZ [K07638; EC 2.7.13.3]
* PCA10_21870: putative two-component response regulator [K07659]
* ompR (PCA10_54190): two-component response regulator OmpR [K07659]
* PCA10_30310: hypothetical protein [K09476]
* PCA10_39360: putative two-component response regulator [K07662]
* PCA10_18010: putative two-component histidine kinase [K07639; EC 2.7.13.3]
* PCA10_18000: putative two-component response regulator [K07661]
* mucD (PCA10_42670): serine protease MucD [K04771; EC 3.4.21.107]
* PCA10_04560: putative two-component histidine kinase [K07641; EC 2.7.13.3]
* PCA10_04550: putative two-component response regulator [K07663]
* PCA10_32270: multidrug efflux pump membrane fusion protein [K07799]
* PCA10_32260: multidrug efflux pump membrane protein [K07788]
* PCA10_32250: multidrug efflux pump membrane protein [K07789]
* copS (PCA10_36000): two-component histidine kinase CopS [K07644; EC 2.7.13.3]
* copR (PCA10_35990): two-component response regulator CopR [K07665]
* PCA10_34540: heavy metal efflux pump outer membrane protein [K07796]
* PCA10_34570: hypothetical protein [K07810]
* cusB (PCA10_34550): heavy metal efflux pump membrane fusion protein CusB [K07798]
* cusA (PCA10_34560): heavy metal efflux pump membrane protein CusA [K07787]
* PCA10_41150: putative two-component histidine kinase [K07645; EC 2.7.13.3]
* PCA10_41140: putative two-component response regulator [K07666]
* PCA10_40120: hypothetical protein [K02406]
* fliC (PCA10_41940): flagellin [K02406]
* fliC (PCA10_41950): flagellin [K02406]
* fliC (PCA10_41960): flagellin [K02406]
* fliA (PCA10_39810): RNA polymerase sigma-28 factor [K02405]
* fliA (PCA10_42010): RNA polymerase sigma-28 factor [K02405]
* motA (PCA10_39760): flagellar motor protein MotA [K02556]
* motA (PCA10_42000): flagellar motor protein MotA [K02556]
* motA (PCA10_51920): flagellar motor protein MotA [K02556]
* kdpD (PCA10_22360): two-component histidine kinase KdpD [K07646; EC 2.7.13.3]
* kdpE (PCA10_22370): two-component response regulator KdpE [K07667]
* kdpA (PCA10_22330): potassium-transporting ATPase subunit [K01546]
* kdpB (PCA10_22340): potassium-transporting ATPase subunit [K01547; EC 7.2.2.6]
* kdpC (PCA10_22350): potassium-transporting ATPase subunit [K01548]

Compounds on the reference map, across all species
Oxygen; Orthophosphate; L-Glutamate; D-Glucose; Manganese; Oxaloacetate; Zinc cation; Succinate; L-Aspartate; L-Glutamine; Copper; Nitrite; D-Glucose 6-phosphate; Fumarate; (S)-Malate; Citrate; Acetoacetate; CO; Potassium cation; Nitrate; Hydrogen; Nickel; Magnesium cation; Ubiquinone; Nitric oxide; L-Noradrenaline; Nitrogen; L-Adrenaline; Menaquinone; L-Fucose; Trimethylamine N-oxide; Bacitracin; Tetrathionate; (3R)-3-Hydroxydodecanoyl-[acyl-carrier protein]; 2-Demethylmenaquinone; Fe-enterobactin; Vancomycin; Lead; Polymyxin B; N-(3-(S)-Hydroxybutyryl)homoserine lactone; 3-Hydroxy-palmitic acid methyl ester; Ramoplanin A2; Colistin sulfate; Fe3+; AI-2; 3',5'-Cyclic diGMP; CAI-1; 12-Methyltetradecanoic acid; cis-11-Methyl-2-dodecenoic acid; AIP-1; CSP; AIP-2; AIP-3; AIP-4; AgrD1 peptide

Related pathways
* Oxidative phosphorylation; Peptidoglycan biosynthesis; Nitrogen metabolism; Bacterial chemotaxis; Flagellar assembly; Bacterial secretion system
